Organism: Cenchrus purpureus
Source: MapMan bin assignment (PLAZA 5.0)

Genes assigned to this bin (3):
- GWHGAORA040401
- GWHGAORA005276
- GWHGAORA005230

MapMan bin: Cell cycle organisation > organelle division > plastid division > dynamin-like protein (ARC5)
Identifier: 13.6.1.3
Parent bin: Cell cycle organisation > organelle division > plastid division
